# Biosynthesis of various antibiotics - Streptomyces coelicolor
KEGG pathway sco00998
Organism: Streptomyces coelicolor (Prokaryotes > Bacteria > Actinomycetota > Streptomyces)
Derived from the reference map by orthology, which does not show that the pathway is active here.
Class: Metabolism > Biosynthesis of other secondary metabolites

Reactions:
  Anthraniloyl-CoA => 2-Methylquinolin-4-ol. Anthraniloyl-CoA + 2 Malonyl-CoA <=> 2-Methylquinolin-4-ol + 3 CO2 + 3 CoA (R12049, EC 2.3.1.-). Catalysed by acyl carrier protein: SCF11.29c (SCO0549), 2SCG18.14c (SCO1267), SC4A7.17 (SCO2389), SCE29.18c (SCO3249).
  3-Phosphonopyruvate => Phosphonoacetaldehyde. 3-Phosphonopyruvate <=> Phosphonoacetaldehyde + CO2 (R04053, EC 4.1.1.82). Catalysed by phosphonopyruvate decarboxylase: SC4A9.01c (SCO6824).
  1-Deoxypentalenate => Pentalenate. 1-Deoxypentalenate + Reduced ferredoxin + Oxygen <=> Pentalenate + Oxidized ferredoxin + H2O (R10158, EC 1.14.15.11). Catalysed by pentalenic acid synthase: 3SCF60.06c (SCO0774).
